# Carbohydrate metabolism > oxidative pentose phosphate pathway > non-oxidative phase > ribulose-phosphate 3-epimerase

Organism: Zea mays
Source: MapMan bin assignment (MapMan store resource 537)

Genes assigned to this bin (1):
- LOC100283478 (ribulose-phosphate 3-epimerase)

Identifier: 3.9.2.2
Parent bin: Carbohydrate metabolism > oxidative pentose phosphate pathway > non-oxidative phase
